Pathway: Sulfur relay system - Sphingomonas sp. KC8
KEGG pathway spkc04122
Organism: Sphingomonas sp. KC8 (Prokaryotes > Bacteria > Alphaproteobacteria > Sphingomonas)
The steps and any description are KEGG's general ones. This genome's genes are matched to them by orthology.
Class: Genetic Information Processing > Folding, sorting and degradation

Ubiquitin and ubiquitin-like proteins (Ubls) are signalling messengers that control many cellular functions, such as cell proliferation, apoptosis, and DNA repair. It is suggested that Ub-protein modification evolved from prokaryotic sulfurtransfer systems. Molybdenum cofactor (Moco) and thiamin are sulfur-containing cofactors whose biosynthesis includes a key sulfur transfer step that uses unique sulfur carrier proteins, MoaD and ThiS. Ubiquitin, MoaD, and ThiS are all structurally related proteins whose C-termini are activated through adenylation by homologous E1-like enzymes. s2T biosynthesis may share similar chemistry with Moco and thiamin synthesis. In Saccharomyces cerevisiae, Urm1 and Uba4 function as part of a ubl protein conjugation system, though they have sequence homology to bacterial sulfur-transfer enzymes and the ability to function in sulfur transfer.

## Interactions and regulation (reference wiring, genes placed by orthology)
* Key: -> activation, -| inhibition, => induced expression, =| repressed expression, --- binding, -+- dissociation, ..> indirect effect, -/- lost interaction, ... state change.
* KC8_01355 [iscS]/KC8_01360 [iscS] -> KC8_12015 [TST]
* KC8_01355 [iscS]/KC8_01360 [iscS] -> KC8_11640 [tusA]
* KC8_04500 [moaD] --- KC8_20045 [moeB]
* KC8_04500 [moaD] -> KC8_04495 [MOCS2B]
* KC8_01355 [iscS]/KC8_01360 [iscS] -> KC8_20045 [moeB]

## Genes
* KC8_01355: cysteine desulfurase [K04487; EC 2.8.1.7]
* KC8_01360: cysteine desulfurase [K04487; EC 2.8.1.7]
* KC8_12015: rhodanese domain-containing protein [K01011; EC 2.8.1.1, 2.8.1.2]
* KC8_11640: redox protein [K04085; EC 2.8.1.-]
* KC8_13040: tRNA (5-methylaminomethyl-2-thiouridylate)-methyltransferase [K00566; EC 2.8.1.13]
* KC8_04495: molybdopterin biosynthesis protein MoaE [K03635; EC 2.8.1.12]
* KC8_16380: GTP cyclohydrolase subunit MoaA [K03639; EC 4.1.99.22]
* KC8_04500: molybdopterin converting factor subunit 1 [K03636]
* KC8_20045: UBA/THIF-type NAD/FAD-binding protein [K21029; EC 2.7.7.80]
* KC8_00335: molybdenum cofactor biosynthesis protein MoaC [K03637; EC 4.6.1.17]
* KC8_05575: molybdenum cofactor biosynthesis protein [K03638; EC 2.7.7.75]
